# Phytohormone action > cytokinin > transport

Organism: Calamus simplicifolius
Source: MapMan bin assignment (PLAZA 5.0)

Phytohormone action > cytokinin > transport > cytokinin transporter (ABCG14) (3):
CALSI_Maker00048575, CALSI_Maker00002002, CALSI_Maker00038626

Identifier: 11.4.4
Parent bin: Phytohormone action > cytokinin
Child terms with annotated genes: Phytohormone action > cytokinin > transport > cytokinin transporter (ABCG14) (3)
